# ABC transporters - Granulicella mallensis
KEGG pathway gma02010
Organism: Granulicella mallensis (Prokaryotes > Bacteria > Acidobacteriota > Granulicella)
Projected from a reference pathway through KEGG orthologs, so not all of it need apply to this organism.
Class: Environmental Information Processing > Membrane transport

The ATP-binding cassette (ABC) transporters form one of the largest known protein families, and are widespread in bacteria, archaea, and eukaryotes. They couple ATP hydrolysis to active transport of a wide variety of substrates such as ions, sugars, lipids, sterols, peptides, proteins, and drugs. The structure of a prokaryotic ABC transporter usually consists of three components; typically two integral membrane proteins each having six transmembrane segments, two peripheral proteins that bind and hydrolyze ATP, and a periplasmic (or lipoprotein) substrate-binding protein. Many of the genes for the three components form operons as in fact observed in many bacterial and archaeal genomes. On the other hand, in a typical eukaryotic ABC transporter, the membrane spanning protein and the ATP-binding protein are fused, forming a multi-domain protein with the membrane-spanning domain (MSD) and the nucleotide-binding domain (NBD).

Interactions and regulation (reference wiring, genes placed by orthology)
- Orthophosphate is linked to the complex of AciX8_0550 [pstB] + AciX8_0549 [pstA] + AciX8_0548 [pstC] + AciX8_0547 [pstS] (relation type not given).
- Molybdate/Tungstate is linked to AciX8_0845 [wtpA] (relation type not given).
- Molybdate is linked to the complex of AciX8_2678 [modC] + AciX8_2677 [modB] + AciX8_2676 [modA] (relation type not given).
- Lipoprotein is linked to the complex of AciX8_3196 [lolD] + AciX8_3194 [lolC_E_F] (relation type not given).
- Lipopolysaccharide is linked to the complex of AciX8_1904 [lptB] + AciX8_1309 [lptF] (relation type not given).
- Heme is linked to the complex of AciX8_3215 [ccmB] + AciX8_1620 [ccmC]/AciX8_3216 [ccmC] (relation type not given).
- Betaine/Choline/L-Proline is linked to the complex of AciX8_1552 [opuA] + AciX8_1553 [opuBD] + AciX8_1555 [opuC] (relation type not given).
- Phospholipid is linked to the complex of AciX8_2613 [mlaF]/AciX8_3484 [mlaF] + AciX8_2612 [mlaE]/AciX8_3483 [mlaE] + AciX8_3485 [mlaD]/AciX8_4568 [mlaD] (relation type not given).
- AI-2/D-Ribose/D-Xylose is linked to AciX8_1114 [rbsB]/AciX8_3433 [rbsB] (relation type not given).
- Biotin is linked to AciX8_2275 [bioY] (relation type not given).
- Biotin is linked to AciX8_2275 [bioY] (relation type not given).

Genes
- AciX8_0845: extracellular solute-binding protein family 1 [K15495]
- AciX8_2676: molybdenum ABC transporter, periplasmic molybdate-binding protein [K02020]
- AciX8_2677: molybdate ABC transporter, inner membrane subunit [K02018]
- AciX8_2678: Molybdate-transporting ATPase [K02017; EC 7.3.2.5]
- AciX8_1555: Substrate-binding region of ABC-type glycine betaine transport system [K05845]
- AciX8_1553: binding-protein-dependent transport systems inner membrane component [K05846]
- AciX8_1552: Fe(3+)-transporting ATPase [K05847; EC 7.6.2.9]
- AciX8_3485: Mammalian cell entry related domain protein [K02067]
- AciX8_4568: Mammalian cell entry related domain protein [K02067]
- AciX8_2612: protein of unknown function DUF140 [K02066]
- AciX8_3483: protein of unknown function DUF140 [K02066]
- AciX8_2613: Polyamine-transporting ATPase [K02065]
- AciX8_3484: Sulfate-transporting ATPase [K02065]
- AciX8_1114: regulatory protein IclR [K10439]
- AciX8_3433: regulatory protein IclR [K10439]
- AciX8_0547: phosphate ABC transporter, periplasmic phosphate-binding protein [K02040]
- AciX8_0548: phosphate ABC transporter, inner membrane subunit PstC [K02037]
- AciX8_0549: phosphate ABC transporter, inner membrane subunit PstA [K02038]
- AciX8_0550: phosphate ABC transporter, ATPase subunit [K02036; EC 7.3.2.1]
- AciX8_2275: BioY protein [K03523]
- AciX8_3194: protein of unknown function DUF214 [K09808]
- AciX8_3196: Phosphonate-transporting ATPase [K09810; EC 7.6.2.-]
- AciX8_1620: cytochrome c assembly protein [K02195]
- AciX8_3216: cytochrome c assembly protein [K02195]
- AciX8_3215: cytochrome c-type biogenesis protein CcmB [K02194]
- AciX8_1309: permease YjgP/YjgQ family protein [K07091, K11720]
- AciX8_1904: Fe(3+)-transporting ATPase [K06861; EC 7.5.2.5]
- AciX8_1908: Xenobiotic-transporting ATPase [K11085; EC 7.5.2.6]
- AciX8_1307: Xenobiotic-transporting ATPase [K18889]
- AciX8_1630: Xenobiotic-transporting ATPase [K18890]
- AciX8_3275: cyclic peptide transporter [K06160]

Compounds on the reference map, across all species
Orthophosphate; L-Glutamate; D-Glucose; Heme; Manganese; Glycine; Zinc cation; L-Alanine; L-Lysine; L-Aspartate; Glutathione; Sulfate; L-Arginine; L-Glutamine; L-Serine; Copper; L-Ornithine; L-Phenylalanine; Urea; Nitrite; Sucrose; sn-Glycerol 3-phosphate; D-Fructose; Oligopeptide; Dipeptide; Choline; Glycerol; Biotin; D-Ribose; L-Leucine; Putrescine; L-Histidine; myo-Inositol; N-Acetyl-D-glucosamine; L-Proline; L-Amino acid; D-Mannose; Cobalt ion; D-Xylose; L-Valine; Cellobiose; L-Threonine; Maltose; Adenosine; Lactose; Nitrate; Taurine; Riboflavin; L-Arabinose; HCO3-; Nickel; Inosine; Uridine; Spermidine; Thiosulfate; Deoxyguanosine; D-Galacturonate; Lipopolysaccharide; Thiamine; Xylitol; Guanosine; Mannitol; L-Isoleucine; 5-Aminolevulinate; Pectate; Cytidine; Carnitine; L-Cystine; Raffinose; Erythritol; Deoxyuridine; Deoxyadenosine; Betaine; D-Sorbitol; D-Methionine; Phospholipid; Deoxycytidine; Choline sulfate; Cyclomaltodextrin; alpha,alpha-Trehalose; Orthophosphoric monoester; Hydroxyproline; Inositol 1-phosphate; 4-Trimethylammoniobutanoate; 4-Amino-5-hydroxymethyl-2-methylpyrimidine; Sodium cation; Cyanate; D-Allose; Phthalate; Xylobiose; Bacitracin; Chitobiose; Nopaline; D-Rhamnose; Xanthosine; Lipoprotein; Maltotriose; Maltodextrin; Oleandomycin; Isomaltotriose; Digalacturonate; 2-Aminoethylphosphonate; Galactose oligosaccharide; Methyl beta-D-galactoside; (E)-4-(Trimethylammonio)but-2-enoate; Octopine; Ciprofloxacin; Melibiose; Deoxyinosine; Vitamin B12; Fe(III)hydroxamate; Fe(III)dicitrate; Fe-enterobactin; Molybdate; Norfloxacin; Capsular polysaccharide; Lipo-oligosaccharide; Teichoic acid; Hemine; Sparfloxacin; Moxifloxacin; Polymyxin B; Colistin sulfate; Fe2+; Fe3+; Alkanesulfonate; Coelichelin; AI-2; Mannopine; Nickel(2+); N-Formyl-4-amino-5-aminomethyl-2-methylpyrimidine; alpha-1,5-L-Arabinobiose; alpha-1,5-L-Arabinotriose; alpha-1,5-L-Arabinotetraose; Aldotetraouronic acid; Tungstate; D-Galactofuranose; S-Methyl-L-cysteine; Maltotetraose
